# Photosynthesis > photophosphorylation > chlororespiration > NADH dehydrogenase-like (NDH) complex > electron donor-binding subcomplex E > component NdhV

Organism: Glycine max
Source: MapMan bin assignment (MapMan store resource 533)

Genes assigned to this bin (2):
- LOC100305492 (uncharacterized LOC100305492)
- LOC100799633 (uncharacterized LOC100799633)

Identifier: 1.1.8.1.5.4
Parent bin: Photosynthesis > photophosphorylation > chlororespiration > NADH dehydrogenase-like (NDH) complex > electron donor-binding subcomplex E
